# Cell wall organisation > cell wall proteins > expansin activities > beta-like-class expansin

Organism: Amborella trichopoda
Source: MapMan bin assignment (PLAZA 5.0)

Genes assigned to this bin (2):
- ATR0665G338
- ATR0665G566

Identifier: 21.4.2.4
Parent bin: Cell wall organisation > cell wall proteins > expansin activities
